Organism: Desulforamulus ruminis DSM 2154, genome GCF_000215085.1 (Clostridia); 2 of 6 orthologous groups of one pathway present.

- PpsA, Phosphoenolpyruvate synthase/pyruvate phosphate dikinase (COG0574; EC 2.7.9.1;EC 2.7.9.2): DESRU_RS05920 (WP_013841209.1, 885 aa), DESRU_RS10400 (WP_013842069.1, 873 aa), DESRU_RS11105 (WP_013842203.1, 870 aa), DESRU_RS13460 (WP_041275423.1, 860 aa), DESRU_RS14800 (WP_013842890.1, 837 aa), DESRU_RS16625 (WP_013843249.1, 878 aa)
- PckA, Phosphoenolpyruvate carboxykinase, ATP-dependent (COG1866; EC 4.1.1.49): DESRU_RS10170 (WP_081462003.1, 517 aa)
Not found in this genome: PckG (COG1274), Fbp (COG0158), FbpC (COG3855), SuhB (COG0483)

Pathway or system: Gluconeogenesis.
